Organism: Beta vulgaris subsp. vulgaris
Source: MapMan bin assignment (MapMan store resource 534)

Genes assigned to this bin (1):
- bv5_113750_cpri

MapMan bin: Polyamine metabolism > putrescine biosynthesis > plastidial/nuclear pathway > agmatine iminohydrolase
Identifier: 8.1.1.2
Parent bin: Polyamine metabolism > putrescine biosynthesis > plastidial/nuclear pathway
